DNA replication - Thermoleptolyngbya oregonensis
KEGG pathway tog03030
Organism: Thermoleptolyngbya oregonensis (Prokaryotes > Bacteria > Cyanobacteriota > Thermoleptolyngbya)
The steps and any description are KEGG's general ones. This genome's genes are matched to them by orthology.
Class: Genetic Information Processing > Replication and repair

## Genes
  HNI00_18210: 3'-5' exonuclease [K02342; EC 2.7.7.7]
  HNI00_09210: DNA polymerase III subunit alpha [K02337; EC 2.7.7.7]
  holB (HNI00_18485): DNA polymerase III subunit delta' [K02341; EC 2.7.7.7]
  holA (HNI00_13650): DNA polymerase III subunit delta [K02340; EC 2.7.7.7]
  HNI00_04775: DNA polymerase III subunit beta [K02338; EC 2.7.7.7]
  HNI00_20575: replicative DNA helicase [K02314; EC 5.6.2.3]
  HNI00_19095: DNA primase [K02316; EC 2.7.7.101]
  HNI00_09995: single-stranded DNA-binding protein [K03111]
  HNI00_12710: single-stranded DNA-binding protein [K03111]
  rnhA (HNI00_00070): ribonuclease HI [K03469; EC 3.1.26.4]
  HNI00_08925: ribonuclease HII [K03470; EC 3.1.26.4]
  ligA (HNI00_08820): NAD-dependent DNA ligase LigA [K01972; EC 6.5.1.2]
